Peroxisome - Camponotus floridanus (Florida carpenter ant)
KEGG pathway cfo04146
Organism: Camponotus floridanus (Florida carpenter ant) (Eukaryotes > Animals > Insects > Hymenoptera)
The steps and any description are KEGG's general ones. This genome's genes are matched to them by orthology.
Class: Cellular Processes > Transport and catabolism

[Interactions and regulation (reference wiring, genes placed by orthology)]
* Pex1 is linked to Pex6 (relation type not given).
* Pex13 is linked to Pex14 (relation type not given).
* Pex5 is linked to Pex14 (relation type not given).

[Genes]
* Pex16 (105248757): peroxisomal membrane protein PEX16 [K13335]
* Pex3 (105253886): peroxisomal biogenesis factor 3 [K13336]
* Pex19 (105249545): peroxisomal biogenesis factor 19 [K13337]
* Pmp70 (105253225): ATP-binding cassette sub-family D member 3 [K05677; EC 7.6.2.4]
* Pex1 (105250614): transitional endoplasmic reticulum ATPase [K13338; EC 3.6.4.-]
* Pex6 (105249222): peroxisome assembly factor 2 [K13339; EC 3.6.4.-]
* Pex5 (105259363): peroxisomal targeting signal 1 receptor isoform X1 [K13342]
* Pex14 (105257869): peroxisomal membrane protein PEX14 [K13343]
* Pex13 (105251950): peroxisomal membrane protein PEX13 [K13344]
* Pex12 (105252435): peroxisome assembly protein 12 [K13345]
* Pex10 (105255941): peroxisome biogenesis factor 10 [K13346; EC 2.3.2.27]
* Pex2 (105253071): peroxisome biogenesis factor 2 [K06664; EC 2.3.2.27, 2.3.2.36]
* 105258254: peroxisomal membrane protein 2 [K13347]
* 105251782: mpv17-like protein 2 [K13348]
* Mpv17 (105254752): protein Mpv17 [K13348]
* 105255434: protein sym1 [K13348]
* 105256590: mpv17-like protein 2 [K13348]
* 105256404: mpv17-like protein [K13349]
* Pex11ab (105251190): peroxisomal membrane protein 11B [K13352]
* Pex11c (105256487): peroxisomal membrane protein 11C isoform X1 [K13353]
* PMP34 (105253560): peroxisomal membrane protein PMP34 [K13354]
* Hacl (105255983): 2-hydroxyacyl-CoA lyase 1 [K12261; EC 4.1.2.63]
* Amacr (105257260): alpha-methylacyl-CoA racemase isoform X1 [K01796; EC 5.1.99.4]
* 105248435: phytanoyl-CoA dioxygenase, peroxisomal [K00477; EC 1.14.11.18]
* 105249948: probable peroxisomal acyl-coenzyme A oxidase 1 [K00232; EC 1.3.3.6]
* 105256662: peroxisomal acyl-coenzyme A oxidase 3 [K00232; EC 1.3.3.6]
* 105259108: peroxisomal acyl-coenzyme A oxidase 3 [K00232; EC 1.3.3.6]
* Mfe2 (105248091): peroxisomal multifunctional enzyme type 2 [K12405; EC 1.1.1.-, 4.2.1.107, 4.2.1.119]
* ScpX (105251216): non-specific lipid-transfer protein [K08764; EC 2.3.1.176]
* 105248449: delta(3,5)-Delta(2,4)-dienoyl-CoA isomerase, mitochondrial isoform X1 [K12663; EC 5.3.3.21]
* ABCD (105251199): ATP-binding cassette sub-family D member 1 [K05676; EC 7.6.2.4]
* 105252459: long-chain-fatty-acid--CoA ligase 1 isoform X1 [K01897; EC 6.2.1.3]
* Acsl (105257453): long-chain-fatty-acid--CoA ligase 4 isoform X1 [K01897; EC 6.2.1.3]
* 105253081: enoyl-CoA delta isomerase 3, peroxisomal [K13239; EC 5.3.3.8]
* 105248720: nucleoside diphosphate-linked moiety X motif 19 isoform X1 [K13355; EC 3.6.1.77]
* 105258575: carnitine O-acetyltransferase isoform X1 [K00624; EC 2.3.1.7]
* 105258303: malonyl-CoA decarboxylase, mitochondrial [K01578; EC 4.1.1.9]
* Dhap-at (105252352): dihydroxyacetone phosphate acyltransferase isoform X1 [K00649; EC 2.3.1.42]
* Agps (105249762): alkyldihydroxyacetonephosphate synthase [K00803; EC 2.5.1.26]
* 105247972: putative fatty acyl-CoA reductase CG5065 [K13356; EC 1.2.1.84]
* 105249040: fatty acyl-CoA reductase 1 [K13356; EC 1.2.1.84]
* 105249877: LOW QUALITY PROTEIN: putative fatty acyl-CoA reductase CG5065 [K13356; EC 1.2.1.84]
* 105250855: putative fatty acyl-CoA reductase CG5065 isoform X1 [K13356; EC 1.2.1.84]
* 105251107: fatty acyl-CoA reductase 1-like isoform X1 [K13356; EC 1.2.1.84]
* 105251172: fatty acyl-CoA reductase 1-like [K13356; EC 1.2.1.84]
* 105252677: putative fatty acyl-CoA reductase CG5065 [K13356; EC 1.2.1.84]
* 105253387: putative fatty acyl-CoA reductase CG5065 [K13356; EC 1.2.1.84]
* 105253388: putative fatty acyl-CoA reductase CG8306 [K13356; EC 1.2.1.84]
* 105253389: putative fatty acyl-CoA reductase CG5065 [K13356; EC 1.2.1.84]
* FAR1 (105253390): putative fatty acyl-CoA reductase CG5065 [K13356; EC 1.2.1.84]
* 105253523: fatty acyl-CoA reductase 1-like isoform X1 [K13356; EC 1.2.1.84]
* 105253535: fatty acyl-CoA reductase wat [K13356; EC 1.2.1.84]
* 105253945: putative fatty acyl-CoA reductase CG5065 [K13356; EC 1.2.1.84]
* 105254352: LOW QUALITY PROTEIN: uncharacterized protein LOC105254352 [K13356; EC 1.2.1.84]
* 105254989: LOW QUALITY PROTEIN: fatty acyl-CoA reductase 1 [K13356; EC 1.2.1.84]
* 105256749: uncharacterized protein LOC105256749 [K13356; EC 1.2.1.84]
* 105256901: fatty acyl-CoA reductase 1-like [K13356; EC 1.2.1.84]
* 105256908: putative fatty acyl-CoA reductase CG5065 isoform X1 [K13356; EC 1.2.1.84]
* 105257500: putative fatty acyl-CoA reductase CG5065 isoform X1 [K13356; EC 1.2.1.84]
* 105257807: fatty acyl-CoA reductase 1 [K13356; EC 1.2.1.84]
* 105258049: LOW QUALITY PROTEIN: putative fatty acyl-CoA reductase CG5065 [K13356; EC 1.2.1.84]
* 105258394: putative fatty acyl-CoA reductase CG5065 isoform X1 [K13356; EC 1.2.1.84]
* 105259137: putative fatty acyl-CoA reductase CG5065 isoform X1 [K13356; EC 1.2.1.84]
* 112637141: putative fatty acyl-CoA reductase CG5065 isoform X1 [K13356; EC 1.2.1.84]
* 112637499: putative fatty acyl-CoA reductase CG5065 isoform X1 [K13356; EC 1.2.1.84]
* 112637500: putative fatty acyl-CoA reductase CG5065 [K13356; EC 1.2.1.84]
* 112637566: fatty acyl-CoA reductase 1-like isoform X1 [K13356; EC 1.2.1.84]
* 112637918: fatty acyl-CoA reductase 1-like [K13356; EC 1.2.1.84]
* 112638092: putative fatty acyl-CoA reductase CG5065 isoform X1 [K13356; EC 1.2.1.84]
* 112639314: putative fatty acyl-CoA reductase CG5065 [K13356; EC 1.2.1.84]
* 105250768: mevalonate kinase-like [K00869; EC 2.7.1.36]
* 105252027: mevalonate kinase [K00869; EC 2.7.1.36]
* 105252566: mevalonate kinase [K00869; EC 2.7.1.36]
* 105254848: mevalonate kinase [K00869; EC 2.7.1.36]
* 105256679: mevalonate kinase [K00869; EC 2.7.1.36]
* 105256680: mevalonate kinase isoform X1 [K00869; EC 2.7.1.36]
* 105256686: mevalonate kinase [K00869; EC 2.7.1.36]
* 105256687: mevalonate kinase [K00869; EC 2.7.1.36]
* 112637321: mevalonate kinase-like [K00869; EC 2.7.1.36]
* 112637326: mevalonate kinase-like [K00869; EC 2.7.1.36]
* 112637331: mevalonate kinase-like [K00869; EC 2.7.1.36]
* 112638553: mevalonate kinase-like [K00869; EC 2.7.1.36]
* 112638557: mevalonate kinase-like [K00869; EC 2.7.1.36]
* 112639201: mevalonate kinase-like [K00869; EC 2.7.1.36]
* 112639202: mevalonate kinase-like [K00869; EC 2.7.1.36]
* 112639261: mevalonate kinase-like [K00869; EC 2.7.1.36]
* 112639740: mevalonate kinase-like [K00869; EC 2.7.1.36]
* 112639741: mevalonate kinase-like [K00869; EC 2.7.1.36]
* 112639742: mevalonate kinase-like [K00869; EC 2.7.1.36]
* Pmvk (105254648): probable phosphomevalonate kinase [K13273; EC 2.7.4.2]
* Daao2 (105259382): D-aspartate oxidase [K00273; EC 1.4.3.3]
* Daao1 (105259280): D-aspartate oxidase [K00272; EC 1.4.3.1]
* Idh (105256593): isocitrate dehydrogenase [NADP] cytoplasmic isoform X1 [K00031; EC 1.1.1.42]
* Hmgcl (105258777): hydroxymethylglutaryl-CoA lyase, mitochondrial [K01640; EC 4.1.3.4]
* Hao (105248221): peroxisomal (S)-2-hydroxy-acid oxidase GLO5 isoform X1 [K11517; EC 1.1.3.15]
* Cat (105253259): catalase [K03781; EC 1.11.1.6]
* Prx5 (105252906): peroxiredoxin-5, mitochondrial [K11187; EC 1.11.1.24]
* Sod1 (105249710): superoxide dismutase [Cu-Zn] [K04565; EC 1.15.1.1]
* 105258418: superoxide dismutase [Cu-Zn] [K04565; EC 1.15.1.1]
* 105258419: superoxide dismutase [Cu-Zn], chloroplastic [K04565; EC 1.15.1.1]
* Sod2 (105252864): superoxide dismutase [Mn], mitochondrial [K04564; EC 1.15.1.1]
* Prx2 (105253804): peroxiredoxin 1 [K13279; EC 1.11.1.24]
* 105254319: xanthine dehydrogenase/oxidase [K00106; EC 1.17.1.4, 1.17.3.2]
* ry (105258610): xanthine dehydrogenase [K00106; EC 1.17.1.4, 1.17.3.2]
* 105249294: dehydrogenase/reductase SDR family member 4 isoform X1 [K11147; EC 1.1.-.-]
* 105249295: dehydrogenase/reductase SDR family member 4 isoform X1 [K11147; EC 1.1.-.-]
* 112637050: dehydrogenase/reductase SDR family member 4-like isoform X1 [K11147; EC 1.1.-.-]
